Organism: Aquilegia coerulea
Source: AcoeruleaCyc enzyme list, placed on PMN pathways by enzyme name (computationally predicted pathway/genome database)

Reactions in order:
1. 3 (E)-4-coumaroyl-CoA + spermidine => 3 H+ + tricoumaroyl spermidine + 3 coenzyme A (EC 2.3.1.M34)
   enzyme: spermidine:4-coumaroyl-CoA N-acyltransferase, encoded by Aqcoe0084s0003, Aqcoe2G019500, Aqcoe2G019800, Aqcoe2G392400, Aqcoe6G134800, Aqcoe6G135000, Aqcoe2G019200, Aqcoe2G392000, Aqcoe2G392300, Aqcoe2G018700, Aqcoe6G135400, Aqcoe4G054600, Aqcoe4G056700, Aqcoe4G039900, Aqcoe4G249500
2. tricoumaroyl spermidine + 3 reduced two electron carrier + 3 dioxygen => tricaffeoyl spermidine + 3 oxidized electron carrier + 3 H2O (EC 1.14.99)
   no enzyme is linked to this step in the database
3. 3 (E)-caffeoyl-CoA + spermidine => 3 H+ + 3 coenzyme A + tricaffeoyl spermidine (EC 2.3.1.M34)
   enzyme: spermidine:caffeoyl-CoA N-acyltransferase, encoded by Aqcoe0084s0003, Aqcoe2G019500, Aqcoe2G019800, Aqcoe2G392400, Aqcoe6G134800, Aqcoe6G135000, Aqcoe2G019200, Aqcoe2G392000, Aqcoe2G392300, Aqcoe2G018700, Aqcoe6G135400, Aqcoe4G054600, Aqcoe4G056700, Aqcoe4G039900, Aqcoe4G249500
4. 3 S-adenosyl-L-methionine + tricaffeoyl spermidine => 3 H+ + triferuloyl spermidine + 3 S-adenosyl-L-homocysteine (EC 2.1.1)
   no enzyme is linked to this step in the database
   follows step 2
5. 3 feruloyl-CoA + spermidine => 3 H+ + 3 coenzyme A + triferuloyl spermidine (EC 2.3.1.M34)
   enzyme: spermidine:feruloyl-CoA N-acyltransferase, encoded by Aqcoe0084s0003, Aqcoe2G019500, Aqcoe2G019800, Aqcoe2G392400, Aqcoe6G134800, Aqcoe6G135000, Aqcoe2G019200, Aqcoe2G392000, Aqcoe2G392300, Aqcoe2G018700, Aqcoe6G135400, Aqcoe4G054600, Aqcoe4G056700, Aqcoe4G039900, Aqcoe4G249500
6. triferuloyl spermidine + 3 dioxygen + 3 reduced two electron carrier => trihydroxyferuloyl spermidine + 3 H2O + 3 oxidized electron carrier (EC 1.14.99)
   no enzyme is linked to this step in the database
   follows step 4
7. S-adenosyl-L-methionine + trihydroxyferuloyl spermidine => H+ + dihydroxyferuloyl-sinapoyl spermidine + S-adenosyl-L-homocysteine (EC 2.1.1)
   no enzyme is linked to this step in the database

Genes (15): Aqcoe0084s0003, Aqcoe2G019500, Aqcoe2G019800, Aqcoe2G392400, Aqcoe6G134800, Aqcoe6G135000, Aqcoe2G019200, Aqcoe2G392000, Aqcoe2G392300, Aqcoe2G018700, Aqcoe6G135400, Aqcoe4G054600, Aqcoe4G056700, Aqcoe4G039900, Aqcoe4G249500

Pathway name: spermidine hydroxycinnamic acid conjugates biosynthesis

Identifier: PWY-6442
Synonyms: spermidine phenylpropanoid conjugates biosynthesis; polyamine conjugates biosynthesis
Pathway class: Nitrogen-Containing Secondary Compound Biosynthesis
Evidence in the reference record: experimental
References: PMID 19077165, 19762055

Summary (from the reference record of this pathway):
Polyamine hydroxycinnamic acid conjugates (polyamine phenylpropanoid conjugates) belong to the larger group of hydroxycinnamic acid amides. Polyamine conjugates have been identified in flowers of many plant species. Their exact role has not been proved. They may offer pollen grains protection against environmental stresses such as UV irradiation as well as pathogen attack. The accumulation of polyamine conjugates in pollen has also been associated with fertility. Dihydroxyferuloyl-sinapoyl spermidine is the predominant polyamine conjugate found in Arabidopsis flowers buds [PMID 19077165]. The biosynthetic pathway leading to this spermidine conjugate has only been proposed recently. Biochemical and genetic data demonstrated the involvement of a spermidine hydroxycinnamoyl transferase (SHT), an O-methyltransferase (TSM1), and a cytochrome P450 monooxygenase (CYP98A8). Similar gene expression profiles were found for SHT, TSM1 and CYP98A8.
